One subsystem of EMBL GEMs Chitinophaga costaii A37T2, a genome-scale metabolic model of Chitinophaga costaii A37T2: 20 reactions and 26 genes.
The model file names no subsystems; reactions are grouped by the subsystem or pathway that their identifiers have in BiGG, VMH, KEGG or MetaCyc, so a group may be only a fragment of its pathway.

reaction | equation | compartment | EC | gene rule | PMID
Alcohol dehydrogenase (ethanol, NADP) | Ethanol + NADP+ <=> Acetaldehyde + H+ + NADPH | cytosol | 1.1.1.1, 1.1.1.184, 1.1.1.2 | WP_089714094.1 or WP_089715181.1 | -
Enolase | D-Glycerate 2-phosphate <=> H2O + Phosphoenolpyruvate | cytosol | 4.2.1.11 | WP_089713989.1 | -
Pyruvate kinase | ADP + H+ + Phosphoenolpyruvate => ATP + Pyruvate | cytosol | 2.7.1.40 | WP_089711936.1 or WP_089714993.1 | -
Glucose-1-phosphatase | D-Glucose 1-phosphate + H2O => D-Glucose + Phosphate | periplasm | 3.1.3.10 | WP_089715427.1 | -
Hexokinase (D-glucose:ATP) | ATP + D-Glucose => ADP + D-Glucose 6-phosphate + H+ | cytosol | 2.7.1.2 | WP_089711414.1 or WP_089714648.1 or WP_089715583.1 | -
Glucose-6-phosphate isomerase | D-Glucose 6-phosphate <=> D-Fructose 6-phosphate | cytosol | 5.3.1.9 | WP_089714140.1 | -
Phosphofructokinase | ATP + D-Fructose 6-phosphate => ADP + D-Fructose 1,6-bisphosphate + H+ | cytosol | 2.7.1.11 | WP_089714991.1 | -
Fructose-bisphosphate aldolase | D-Fructose 1,6-bisphosphate <=> Dihydroxyacetone phosphate + Glyceraldehyde 3-phosphate | cytosol | 4.1.2.13 | WP_089714302.1 or WP_089715446.1 | -
Triose-phosphate isomerase | Dihydroxyacetone phosphate <=> Glyceraldehyde 3-phosphate | cytosol | 5.3.1.1 | WP_089712319.1 or WP_089713611.1 | -
Glyceraldehyde-3-phosphate dehydrogenase | Glyceraldehyde 3-phosphate + NAD+ + Phosphate <=> 3-Phospho-D-glyceroyl phosphate + H+ + NADH | cytosol | 1.2.1.59 | WP_089713610.1 or WP_089713968.1 | -
Glyceraldehyde-3-phosphate dehydrogenase (NAD(P)+) (phosphorylating) | 3-Phospho-D-glyceroyl phosphate + H+ + NADPH => Glyceraldehyde 3-phosphate + NADP+ + Phosphate | cytosol | 1.2.1.59 | WP_089713968.1 | -
Phosphoglycerate kinase | 3-Phospho-D-glycerate + ATP <=> 3-Phospho-D-glyceroyl phosphate + ADP | cytosol | 2.7.2.3 | WP_089713611.1 | -
Fructose-bisphosphatase | D-Fructose 1,6-bisphosphate + H2O => D-Fructose 6-phosphate + Phosphate | cytosol | 3.1.3.11 | WP_089710692.1 | -
PEPCK re | GTP + Oxaloacetate => CO2 + GDP + Phosphoenolpyruvate | cytosol | 4.1.1.32 | WP_089710316.1 | -
Phosphoglycerate mutase | D-Glycerate 2-phosphate <=> 3-Phospho-D-glycerate | cytosol | 5.4.2.12 | WP_089709538.1 or WP_089711167.1 or WP_089712750.1 | -
1,4-alpha-glucan branching enzyme (glycogen -> bglycogen) | Glycogen => Branching glycogen | cytosol | 2.4.1.18 | WP_089710748.1 | -
Glycogen debranching enzyme (bglycogen -> glycogen) | Branching glycogen => Glycogen | cytosol | 2.4.1.18 | - | -
Glycogen phosphorylase | Glycogen + Phosphate => D-Glucose 1-phosphate | cytosol | - | WP_089710748.1 or WP_089715252.1 | -
Glucose-1-phosphate adenylyltransferase | ATP + D-Glucose 1-phosphate + H+ => ADPglucose + Diphosphate | cytosol | 2.7.7.27 | WP_089715427.1 | -
Glycogen synthase (ADPGlc) | ADPglucose => ADP + Glycogen + H+ | cytosol | 2.4.1.21 | WP_089715425.1 or WP_089715512.1 | -

Genes: WP_089714094.1, WP_089715181.1, WP_089713989.1, WP_089714302.1, WP_089715446.1, WP_089710692.1, WP_089715427.1, WP_089713610.1, WP_089713968.1, WP_089710748.1, WP_089715252.1, WP_089715425.1, WP_089715512.1, WP_089711414.1, WP_089714648.1, WP_089715583.1, WP_089710316.1, WP_089714991.1, WP_089714140.1, WP_089713611.1, WP_089709538.1, WP_089711167.1, WP_089712750.1, WP_089711936.1, WP_089714993.1, WP_089712319.1

Subsystem: Glycolysis / Gluconeogenesis